Benzoate degradation - Isosphaera pallida
KEGG pathway ipa00362
Organism: Isosphaera pallida (Prokaryotes > Bacteria > Planctomycetota > Isosphaera)
Genes are placed on KEGG's reference pathway by orthology. The organism may not use every step.
Class: Metabolism > Xenobiotics biodegradation and metabolism

Reactions
- 2-Oxo-2,3-dihydrofuran-5-acetate => 3-Oxoadipate. 2-Oxo-2,3-dihydrofuran-5-acetate + H2O <=> 3-Oxoadipate (R02991, EC 3.1.1.24). Catalysed by 3-oxoadipate enol-lactonase: Isop_3290.
- 3,4-Dihydroxybenzoate => 3-Carboxy-cis,cis-muconate. 3,4-Dihydroxybenzoate + Oxygen <=> 3-Carboxy-cis,cis-muconate (R01631, EC 1.13.11.3). Catalysed by protocatechuate 3,4-dioxygenase, beta subunit: Isop_2533.
- Parapyruvate => Pyruvate. Parapyruvate <=> 2 Pyruvate (R00008, EC 4.1.3.17). Catalysed by 4-hydroxy-4-methyl-2-oxoglutarate aldolase: Isop_2964.
- (S)-3-Hydroxybutanoyl-CoA => Acetoacetyl-CoA. (S)-3-Hydroxybutanoyl-CoA + NADP+ <=> Acetoacetyl-CoA + NADPH + H+ (R01976, EC 1.1.1.157). Catalysed by 3-hydroxybutyryl-CoA dehydrogenase: Isop_2469.
- Acetoacetyl-CoA => Acetyl-CoA. 2 Acetyl-CoA <=> CoA + Acetoacetyl-CoA (R00238, EC 2.3.1.9). Catalysed by acetyl-CoA C-acetyltransferase: Isop_2748.
- Glutaconyl-1-CoA => Crotonoyl-CoA. Glutaconyl-1-CoA <=> Crotonoyl-CoA + CO2 (R03028, EC 1.3.8.6, 7.2.4.5). Catalysed by carboxybiotin decarboxylase: Isop_1585; glutaconyl-CoA/methylmalonyl-CoA decarboxylase subunit gamma: Isop_1586.
- 4-Carboxy-4-hydroxy-2-oxoadipate <=> Oxaloacetate + Pyruvate (R00350, EC 4.1.3.17). Catalysed by 4-hydroxy-4-methyl-2-oxoglutarate aldolase: Isop_2964.
